Organism: Rosenbergiella nectarea. Proteins placed by automatic annotation (unreviewed entries).

Sub-pathway: ADP-L-glycero-beta-D-manno-heptose from D-glycero-beta-D-manno-heptose 7-phosphate
Step 1 of 4: D-glycero-beta-D-manno-heptose-7-phosphate kinase (EC 2.7.1.167); D-glycero-beta-D-manno-heptose 1-phosphate adenylyltransferase (EC 2.7.7.70). Genes: hldE (SAMN05216522_102224, A0A1H9F9Q3)
  D-glycero-beta-D-manno-heptose 7-phosphate + ATP = D-glycero-beta-D-manno-heptose 1,7-bisphosphate + ADP + H(+) [RHEA:27473]
  D-glycero-beta-D-manno-heptose 1-phosphate + ATP + H(+) = ADP-D-glycero-beta-D-manno-heptose + diphosphate [RHEA:27465]
Step 4 of 4: ADP-glyceromanno-heptose 6-epimerase (EC 5.1.3.20). Genes: hldD (SAMN05216522_110121, A0A1H9L0H6)
  ADP-D-glycero-beta-D-manno-heptose = ADP-L-glycero-beta-D-manno-heptose [RHEA:17577]

Pathway: ADP-L-glycero-beta-D-manno-heptose biosynthesis (nucleotide-sugar biosynthesis) in Rosenbergiella nectarea.
